Glycolate biosynthesis in Craterilacuibacter sinensis

Class: Organic acid metabolism. Proteins placed by automatic annotation (unreviewed entries).

Sub-pathway: glycolate from 2-phosphoglycolate
Step 1 of 1: phosphoglycolate phosphatase (EC 3.1.3.18). Genes: GQF02_12435 (A0A845BT73)
  2-phosphoglycolate + H2O = glycolate + phosphate [RHEA:14369]
